A KEGG organism pathway
Organism: Haloplanus ruber MBLA0145
Genes are placed on KEGG's reference pathway by orthology. The organism may not use every step.
Only part of this genome's gene assignments is listed here.

Reactions
Orotate + 5-Phospho-alpha-D-ribose 1-diphosphate <=> Orotidine 5'-phosphate. Orotidine 5'-phosphate + Diphosphate <=> Orotate + 5-Phospho-alpha-D-ribose 1-diphosphate (R01870, EC 2.4.2.10). Catalysed by orotate phosphoribosyltransferase: pyrE (ACOZ4L_07685).
dTMP => dTDP. ATP + dTMP <=> ADP + dTDP (R02094, EC 2.7.4.9). Catalysed by dTMP kinase: tmk (ACOZ4L_11755).
dUMP => dUDP. ATP + dUMP <=> ADP + dUDP (R02098, EC 2.7.4.9). Catalysed by dTMP kinase: tmk.

This pathway is Pyrimidine metabolism - Haloplanus ruber MBLA0145.
KEGG pathway hrl00240
Class: Metabolism > Nucleotide metabolism
